Nutrient uptake > sulfur assimilation > sulfate assimilation
Sequoiadendron giganteum, MapMan bin assignment (PLAZA 5.0)

Identifier: 25.2.1
Parent bin: Nutrient uptake > sulfur assimilation
Child terms with annotated genes: Nutrient uptake > sulfur assimilation > sulfate assimilation > ATP sulfurylase (APS) (2); Nutrient uptake > sulfur assimilation > sulfate assimilation > adenosine phosphosulfate kinase (APK) (1); Nutrient uptake > sulfur assimilation > sulfate assimilation > (phospho)adenosine phosphosulfate reductase (APR) (1); Nutrient uptake > sulfur assimilation > sulfate assimilation > Fd-dependent sulfite reductase (SIR) (1)

Nutrient uptake > sulfur assimilation > sulfate assimilation > ATP sulfurylase (APS) (2):
SEGI_24221 SEGI_36870

Nutrient uptake > sulfur assimilation > sulfate assimilation > adenosine phosphosulfate kinase (APK) (1):
SEGI_40361

Nutrient uptake > sulfur assimilation > sulfate assimilation > (phospho)adenosine phosphosulfate reductase (APR) (1):
SEGI_18889

Nutrient uptake > sulfur assimilation > sulfate assimilation > Fd-dependent sulfite reductase (SIR) (1):
SEGI_34448
